Pseudomonas aeruginosa YL84
===========================

Carbohydrate-active enzymes of this genome, by CAZy family (locus or protein name [GenBank protein]).
Taxonomy ID: 1448140
Lineage: cellular organisms; Bacteria; Pseudomonadati; Pseudomonadota; Gammaproteobacteria; Pseudomonadales; Pseudomonadaceae; Pseudomonas; Pseudomonas aeruginosa group; Pseudomonas aeruginosa
Glycoside Hydrolases (GH) in 30 proteins; GlycosylTransferases (GT) in 44 proteins; Polysaccharide Lyases (PL) in 3 proteins; Carbohydrate Esterases (CE) in 4 proteins; Auxiliary Activitys (AA) in 1 proteins; Carbohydrate-Binding Modules (CBM) in 13 proteins

GH3
  AI22_16610 [AHH50480.1]
  AI22_23505 [AHH51816.1]
GH13
  AI22_18885 [AHH50920.1]
  AI22_18830 [AHH50909.1]
  AI22_18835 [AHH50910.1]
GH17+GT2
  AI22_13875 [AHH49942.1]
GH18+CBM12
  AI22_19735 [AHH51084.1]
GH19
  AI22_27700 [AHH52621.1]
  AI22_00715 [AHH47397.1]
GH23
  AI22_27325 [AHH52550.1]
  AI22_23580 [AHH51831.1]
  AI22_22785 [AHH51673.1]
GH23+CBM50+CBM50+CBM50
  AI22_17090 [AHH50569.1]
GH39
  AI22_19420 [AHH51021.1]
GH50
  AI22_13220 [AHH49813.1]
GH73
  AI22_13420 [AHH49853.1]
GH77
  AI22_18890 [AHH50921.1]
GH102
  AI22_14170 [AHH50000.1]
GH103
  AI22_13915 [AHH49949.1]
  AI22_09930 [AHH49187.1]
  AI22_28750 [AHH52820.1]
  AI22_28790 [AHH52828.1]
GH166+CE21
  AI22_23805 [AHH51874.1]
GH186
  AI22_06485 (MdoG) [AHH48524.1]
GHnc
  AI22_12575 [AHH49693.1]
  AI22_19385 [AHH51014.1]
  AI22_28785 [AHH52827.1]
GT1
  AI22_25975 [AHH52283.1]
GT2
  AI22_06490 [AHH48525.1]
  AI22_26250 [AHH52337.1]
  AI22_07805 [AHH48783.1]
  AI22_13045 [AHH49778.1]
  AI22_10995 [AHH49392.1]
  AI22_06875 [AHH48602.1]
  AI22_19400 [AHH51017.1]
  AI22_13715 [AHH49911.1]
  AI22_26190 [AHH52325.1]
GT2+GT2
  AI22_13505 (fragment) [AHH49869.1]
GT4
  AI22_19430 [AHH51023.1]
  AI22_10615 [AHH49322.1]
  AI22_24245 [AHH51952.1]
  AI22_06825 [AHH48592.1]
  AI22_06855 [AHH48598.1]
  AI22_04515 [AHH48142.1]
  AI22_11705 [AHH49527.1]
  AI22_04555 [AHH48150.1]
  AI22_24595 [AHH52016.1]
  AI22_19415 [AHH51020.1]
  AI22_23780 [AHH51869.1]
  AI22_04520 [AHH48143.1]
  AI22_04560 [AHH48151.1]
  AI22_24250 [AHH51953.1]
  AI22_19425 [AHH51022.1]
  AI22_04550 [AHH48149.1]
GT5
  AI22_18900 [AHH50923.1]
GT9
  AI22_06820 [AHH48591.1]
  AI22_06815 [AHH48590.1]
GT19
  AI22_26710 [AHH52429.1]
GT28
  AI22_10095 [AHH49219.1]
GT30
  AI22_06940 [AHH48615.1]
GT35
  AI22_18795 [AHH50902.1]
GT51
  AI22_06650 [AHH48557.1]
  AI22_08435 [AHH48905.1]
  AI22_01985 [AHH47648.1]
GT83
  AI22_26265 [AHH52340.1]
GT104
  AI22_22715 [AHH51660.1]
GT119
  AI22_10090 [AHH49218.1]
  AI22_28795 [AHH52829.1]
GT121
  AI22_06880 [AHH48603.1]
GT131
  AI22_25380 [AHH52168.1]
PL5
  AI22_26220 (AlgL) [AHH52331.1]
PL7
  AI22_13895 [AHH49946.1]
  AI22_16910 [AHH50539.1]
CE4
  AI22_15140 [AHH50193.1]
CE9
  AI22_27295 [AHH52544.1]
CE11
  AI22_10125 (LpxC) [AHH49225.1]
AA10+CBM73
  AI22_11755 [AHH49537.1]
CBM48+GH13
  AI22_18840 [AHH50911.1]
  AI22_18895 [AHH50922.1]
  AI22_18875 [AHH50918.1]
CBM50
  AI22_26610 [AHH52409.1]
  AI22_07275 [AHH48678.1]
  AI22_05970 [AHH48425.1]
  AI22_07150 [AHH48655.1]
  AI22_03810 [AHH48003.1]
CBMnc+CBM22
  AI22_22290 [AHH51579.1]